One subsystem of 272917.10 (emmamglass/ProbioticsAndWomensHealth), a genome-scale metabolic model of Planococcus chinensis: 18 reactions and 38 genes.
The model file names no subsystems; reactions are grouped by the subsystem or pathway that their identifiers have in BiGG, VMH, KEGG or MetaCyc, so a group may be only a fragment of its pathway.
Identifiers like sob:CSE16_11440 are KEGG genes, often of other species, which seem to stand in for this genome's matching genes.

reaction | equation | compartment | EC | gene rule | PMID
(R)-S-Lactoylglutathione methylglyoxal-lyase (isomerizing) | (R)-S-Lactoylglutathione ⇌ GSH + 2-Oxopropanal | cytosol | 4.4.1.5 | sob:CSE16_11440 or pgq:FK545_07020 or hals:D7D81_08025 or mavi:RC58_00445 or lfb:C1X05_06925 or cohn:KCTCHS21_57290 | -
Glyoxalase Ii | H2O + (R)-S-Lactoylglutathione ⇌ D-Lactate + GSH + H+ | cytosol | 3.1.2.6 | meye:TL18_09695 or sht:KO02_11535 or bkw:BkAM31D_22500 or bmeg:BG04_4055 or tai:Taci_1211 or pyc:TQ32_06385 or aarg:Aargi30884_04920 or pbut:DTO10_18025 or bbe:BBR47_40770 or haxi:HAALTHF_35130n or phx:KGNDJEFE_00345 or cno:NT01CX_1846 or pln:Plano_1328 | -
(R)-Lactate:ferricytochrome-c 2-oxidoreductase | 2 Cytochrome c3+ + D-Lactate ⇌ Pyruvate + 2 H+ + 2 Cytochrome c2+ | cytosol | 1.1.2.4 | spsy:AZE41_21220 | -
'malic' enzyme | NAD + L-Malate ⇌ NADH + CO2 + Pyruvate | cytosol | 1.1.1.38, 1.1.1.39 | pgq:FK545_01755 or pfla:Pflav_080800 or cyi:CBM981_0512 or bamb:BAPNAU_2866 | -
Pyruvate:oxygen 2-oxidoreductase (phosphorylating) | O2 + Phosphate + Pyruvate + H+ → Acetylphosphate + CO2 + H2O2 | cytosol | 1.2.3.3 | pgq:FK545_17735 | -
ATP:pyruvate, water phosphotransferase | H2O + ATP + Pyruvate → Phosphate + AMP + Phosphoenolpyruvate + 3 H+ | cytosol | 2.7.9.2 | lmo:lmo0411 | -
NTP:pyruvate O2-phosphotransferase | NTP + Pyruvate ⇌ NDP + Phosphoenolpyruvate + H+ | cytosol | 2.7.1.40 | phc:BBI08_02255 | -
Aldehyde Dehydrogenase | H2O + NAD + 2-Oxopropanal ⇌ NADH + Pyruvate + 2 H+ | cytosol | 1.2.1.22, 1.2.1.23, 1.2.1.3 | pgq:FK545_11500 | -
Ppdk | ATP + Phosphate + Pyruvate → PPi + AMP + Phosphoenolpyruvate + 2 H+ | cytosol | 2.7.9.1 | baci:B1NLA3E_12390 | -
L-Lactate Dehydrogenase (Ferricytochrome) | 2 Cytochrome c3+ + L-Lactate ⇌ Pyruvate + 2 H+ + 2 Cytochrome c2+ | cytosol | 1.1.2.3 | spiu:SPICUR_03650 | -
(R)-Lactate Hydro-Lyase | H2O + 2-Oxopropanal → H+ + D-Lactate | cytosol | 4.2.1.130 | amyc:CU254_23335 or win:WPG_2158 | -
(S)-lactaldehyde:NAD+ oxidoreductase | L-Lactaldehyde + H2O + NAD ⇌ L-Lactate + NADH + 2 H+ | cytosol | 1.2.1.-, 1.2.1.21, 1.2.1.22 | pgq:FK545_11500 | -
(S)-Lactate:oxygen 2-oxidoreductase(decarboxylating) | O2 + L-Lactate → H2O + CO2 + Acetate | cytosol | 1.13.12.4 | pmar:B0X71_01400 | -
ATP:acetate adenylyltransferase | ATP + Acetate → Acetyl adenylate + PPi | cytosol | 6.2.1.1 | pdg:BCM40_10120 or play:DNR44_014215 | -
Acetyl Adenylate:Coa Acetyltransferase | CoA + Acetyl adenylate ⇌ AMP + Acetyl-CoA + H+ | cytosol | 6.2.1.1 | pdg:BCM40_10120 or play:DNR44_014215 | -
Acetyl-CoA hydrolase | H2O + Acetyl-CoA → CoA + Acetate + H+ | cytosol | 3.1.2.1 | rle:pRL90030 | -
Malate Synthase | H2O + Acetyl-CoA + Glyoxalate → CoA + H+ + L-Malate | cytosol | 2.3.3.9, 4.1.3.2 | pgq:FK545_01675 | -
(S)-Malate:(acceptor) oxidoreductase | L-Malate + FAD ⇌ Oxaloacetate + FADH2 | cytosol | 1.1.5.4 | pana:BBH88_03445 | -

Genes: pana:BBH88_03445, sob:CSE16_11440, pgq:FK545_07020, hals:D7D81_08025, mavi:RC58_00445, lfb:C1X05_06925, cohn:KCTCHS21_57290, pgq:FK545_01755, pfla:Pflav_080800, cyi:CBM981_0512, bamb:BAPNAU_2866, meye:TL18_09695, sht:KO02_11535, bkw:BkAM31D_22500, bmeg:BG04_4055, tai:Taci_1211, pyc:TQ32_06385, aarg:Aargi30884_04920, pbut:DTO10_18025, bbe:BBR47_40770, haxi:HAALTHF_35130n, phx:KGNDJEFE_00345, cno:NT01CX_1846, pln:Plano_1328, pdg:BCM40_10120, play:DNR44_014215, rle:pRL90030, pgq:FK545_17735, lmo:lmo0411, spsy:AZE41_21220, pgq:FK545_11500, amyc:CU254_23335, win:WPG_2158, pmar:B0X71_01400, phc:BBI08_02255, baci:B1NLA3E_12390, pgq:FK545_01675, spiu:SPICUR_03650

Subsystem: Pyruvate metabolism